Glycolate biosynthesis in Marinobacterium halophilum

Class: Organic acid metabolism. Proteins placed by automatic annotation (unreviewed entries).

Sub-pathway: glycolate from 2-phosphoglycolate
Step 1 of 1: phosphoglycolate phosphatase (EC 3.1.3.18). Genes: CLV44_10717 (A0A2P8EYM0)
  2-phosphoglycolate + H2O = glycolate + phosphate [RHEA:14369]
